Cholesterol metabolism in Lactococcus lactis subsp lactis Il1403
Subsystem of AGORA2 Lactococcus lactis subsp lactis Il1403, a genome-scale metabolic model of Lactococcus lactis subsp lactis Il1403, version 2.01. It holds 4 reactions and 5 genes.
Reactions are grouped by the subsystem they have in other AGORA2 strains.

- Dimethylallyl diphosphate + Isopentenyl diphosphate → Geranyl diphosphate + Diphosphate in the cytoplasm. Dimethylallyltranstransferase (EC 2.5.1.1), encoded by g.613.peg.2041 and unknown genes.
- Geranyl diphosphate + Isopentenyl diphosphate → Farnesyl diphosphate + Diphosphate in the cytoplasm. Geranyltranstransferase (EC 2.5.1.10), encoded by unknown genes and g.613.peg.2041) or g.613.peg.2041.
- Farnesyl diphosphate + Isopentenyl diphosphate → 2-trans,6-trans,10-trans-geranylgeranyl diphosphate(3-) + Diphosphate in the cytoplasm. Farnesyltranstransferase (EC 2.5.1.29), encoded by g.613.peg.208 or g.613.peg.1969 or g.613.peg.319.
- Farnesyl diphosphate + Isopentenyl diphosphate → Diphosphate + trans,trans,cis-Geranylgeranyl diphosphate in the cytoplasm. Farnesyltranstransferase (Trans, Trans, Cis-Geranylgeranyl Diphosphate-Generating) (EC 2.5.1.-), encoded by g.613.peg.1168.